# Lipid metabolism > lipid degradation > phospholipase activities > phospholipase A1 activities > phospholipase A1 (PA-PLA1)

Organism: Tarenaya hassleriana
Source: MapMan bin assignment (PLAZA 5.0)

Genes assigned to this bin (1):
- THA.LOC104812717

Identifier: 5.7.2.1.2
Parent bin: Lipid metabolism > lipid degradation > phospholipase activities > phospholipase A1 activities
